MapMan bin: Solute transport > carrier-mediated transport > DMT superfamily > NST-TPT group > nucleotide sugar transporter (GONST1/2/3/4)
Species: Elaeis guineensis
Database: MapMan bin assignment (PLAZA 5.0)
Identifier: 24.2.1.1.4
Parent bin: Solute transport > carrier-mediated transport > DMT superfamily > NST-TPT group

Genes assigned to this bin (8):
- p5.00_sc00011_p0036
- p5.00_sc00011_p0037
- p5.00_sc00039_p0036
- p5.00_sc00051_p0077
- p5.00_sc00084_p0030
- p5.00_sc00104_p0005
- p5.00_sc00105_p0051
- p5.00_sc00113_p0046
